CTP biosynthesis via de novo pathway in Nostocoides jenkinsii Ben 74

Class: Pyrimidine metabolism. Proteins placed by automatic annotation (unreviewed entries).

Sub-pathway: UDP from UMP (UMPK route)
Step 1 of 1: UMP kinase (EC 2.7.4.22). Genes: pyrH (BN13_180067, A0A077M7L2)
  UMP + ATP = UDP + ADP [RHEA:24400]

Sub-pathway: CTP from UDP
Step 2 of 2: CTP synthase (glutamine hydrolyzing) (EC 6.3.4.2). Genes: pyrG (BN13_220037, A0A077MDB6)
  UTP + L-glutamine + ATP + H2O = CTP + L-glutamate + ADP + phosphate + 2 H(+) [RHEA:26426]
  L-glutamine + H2O = L-glutamate + NH4(+) [RHEA:15889]
  UTP + NH4(+) + ATP = CTP + ADP + phosphate + 2 H(+) [RHEA:16597]
